Ubiquinone biosynthesis in Sphingomonas jatrophae

Class: Cofactor biosynthesis. Proteins placed by automatic annotation (unreviewed entries).

Member: 4-hydroxybenzoate polyprenyltransferase (EC 2.5.1.39). Genes: ubiA (SAMN05192580_2594, A0A1I6LD11)
  all-trans-octaprenyl diphosphate + 4-hydroxybenzoate = 4-hydroxy-3-(all-trans-octaprenyl)benzoate + diphosphate [RHEA:27782]
Member: 2-methoxy-6-polyprenyl-1,4-benzoquinol methylase (EC 2.1.1.201); demethylmenaquinone methyltransferase (EC 2.1.1.163). Genes: ubiE (SAMN05192580_1320, A0A1I6K4Q3)
  a 2-methoxy-6-(all-trans-polyprenyl)benzene-1,4-diol + S-adenosyl-L-methionine = a 5-methoxy-2-methyl-3-(all-trans-polyprenyl)benzene-1,4-diol + S-adenosyl-L-homocysteine + H(+) [RHEA:28286]
  a 2-demethylmenaquinol + S-adenosyl-L-methionine = a menaquinol + S-adenosyl-L-homocysteine + H(+) [RHEA:42640]
Member: 3-demethylubiquinol 3-O-methyltransferase (EC 2.1.1.64); 2-polyprenyl-6-hydroxyphenol methylase (EC 2.1.1.222). Genes: ubiG (SAMN05192580_2217, A0A1I6L2X8)
  a 3-demethylubiquinol + S-adenosyl-L-methionine = a ubiquinol + S-adenosyl-L-homocysteine + H(+) [RHEA:44380]
  a 3-(all-trans-polyprenyl)benzene-1,2-diol + S-adenosyl-L-methionine = a 2-methoxy-6-(all-trans-polyprenyl)phenol + S-adenosyl-L-homocysteine + H(+) [RHEA:31411]
Member: 3-demethoxyubiquinol 3-hydroxylase (EC 1.14.99.60). Genes: coq7 (SAMN05192580_1909, A0A1I6KXT7)
  a 5-methoxy-2-methyl-3-(all-trans-polyprenyl)benzene-1,4-diol + AH2 + O2 = a 3-demethylubiquinol + A + H2O [RHEA:50908]
Other members. Genes: SAMN05192580_1321 (A0A1I6K4J4), SAMN05192580_3140 (A0A1I6LQM0)
